Responses to stimuli: biotic stimuli and stresses

Organism: Lathyrus sativus
Source: Plant Reactome R-LST-9612650; GO: response to stimulus (GO:0050896)

Inferred computationally, by protein orthology, from the curated rice pathway; names of forms and residue numbers follow that pathway's proteins.

Sub-pathways:
- Recognition of fungal and bacterial pathogens and immunity response

Genes (sub-pathways included) (11): gene-LATHSAT_LOCUS10508, gene-LATHSAT_LOCUS13297, gene-LATHSAT_LOCUS13375, gene-LATHSAT_LOCUS20002, gene-LATHSAT_LOCUS25037, gene-LATHSAT_LOCUS28263, gene-LATHSAT_LOCUS28275, gene-LATHSAT_LOCUS2859, gene-LATHSAT_LOCUS3565, gene-LATHSAT_LOCUS5494, gene-LATHSAT_LOCUS7831